Organism: Mus musculus (translated from human by orthology)
Evidence: text mining, prediction, high-throughput screens or automatic expansion of pathway diagrams; not curated as such by hand

Text-mined or predicted regulation:
Transcription factors without a cited paper, each regulates transcription of [this gene product]: Bhlhe22 [ReMap, DoRothEA confidence D]; Ctcf, Egr1, Hnf4a, Prdm14, Stat1 [PAZAR, DoRothEA confidence D]; Fos [HOCOMOCO, PAZAR, DoRothEA confidence C]; Sox2 [ARACNe-GTEx, PAZAR, DoRothEA confidence D]

Target: Cadm4
Identifier: Q8R464
Protein name: Cell adhesion molecule 4